A KEGG organism pathway
Organism: Pseudozyma flocculosa (Eukaryotes > Fungi > Basidiomycetes > Ustilaginomycetes)
Genes are placed on KEGG's reference pathway by orthology. The organism may not use every step.

## Reactions
18-Hydroxyoleate => 9,10-Epoxy-18-hydroxystearate. 18-Hydroxyoleate + Lipid hydroperoxide <=> 9,10-Epoxy-18-hydroxystearate + Alcohol (R09463, EC 1.11.2.3). Catalysed by peroxygenase: PFL1_03925.
(9Z)-Octadecenoic acid => 9,10-Epoxystearate. (9Z)-Octadecenoic acid + Lipid hydroperoxide <=> 9,10-Epoxystearate + Alcohol (R09462, EC 1.11.2.3). Catalysed by peroxygenase: PFL1_03925.

Name of this pathway: Cutin, suberine and wax biosynthesis - Pseudozyma flocculosa
KEGG pathway pfp00073
Class: Metabolism > Lipid metabolism
